PlantSEED subsystem: TCA cycle

Organism: Solanum lycopersicum. PlantSEED functional roles with their genes and reactions; genes were assigned by protein similarity to curated Arabidopsis enzymes.

NAD-dependent malic enzyme (EC 1.1.1.38)
  genes: LOC101246159 (Solyc08g013860.2.1), LOC101246962 (Solyc01g094200.2.1)
  NAD + L-Malate <=> NADH + CO2 + Pyruvate
Dihydrolipoamide acetyltransferase component of pyruvate dehydrogenase complex (EC 2.3.1.12)
  genes: LOC101257033 (Solyc11g007720.1.1), LOC101244498 (Solyc07g006790.2.1), LOC101257857 (Solyc05g009530.2.1), LOC101264480 (Solyc11g017250.1.1)
  NAD + CoA + Pyruvate <=> NADH + CO2 + Acetyl-CoA
Dihydrolipoamide dehydrogenase of pyruvate dehydrogenase complex (EC 1.8.1.4)
  genes: LOC101245293 (Solyc01g100360.2.1), LOC101246429 (Solyc05g053100.2.1)
  NAD + CoA + Pyruvate <=> NADH + CO2 + Acetyl-CoA
Pyruvate dehydrogenase E1 component alpha subunit (EC 1.2.4.1)
  genes: LOC101258551 (Solyc04g005080.2.1), Solyc05g006520.2.1, LOC101256654 (Solyc12g009410.1.1), LOC101256355 (Solyc12g009400.1.1)
  NAD + CoA + Pyruvate <=> NADH + CO2 + Acetyl-CoA
Pyruvate dehydrogenase E1 component beta subunit (EC 1.2.4.1)
  genes: LOC101254693 (Solyc05g024160.2.1), LOC101266731 (Solyc06g072580.2.1), LOC101248181 (Solyc03g097680.2.1), LOC101252977 (Solyc04g008590.2.1), LOC101268205 (Solyc08g016750.2.1)
  NAD + CoA + Pyruvate <=> NADH + CO2 + Acetyl-CoA
Citrate synthase (si) (EC 2.3.3.1)
  genes: LOC101260902 (Solyc12g011000.1.1), LOC101258079 (Solyc07g055840.2.1), LOC101249011 (Solyc01g073740.2.1)
  CoA + H+ + Citrate <=> H2O + Acetyl-CoA + Oxaloacetate
Malate dehydrogenase (EC 1.1.1.37)
  genes: LOC101249428 (Solyc02g063490.2.1), Solyc01g106480.2.1, Solyc09g091070.1.1, LOC101258932 (Solyc03g115990.1.1), mMDH2 (Solyc12g014180.1.1), mMDH1 (Solyc07g062650.2.1), Solyc01g090710.2.1, Solyc09g090140.2.1
  NAD + L-Malate <=> NADH + Oxaloacetate + H+
Succinyl-CoA ligase [ADP-forming] alpha chain (EC 6.2.1.5)
  genes: LOC543943 (Solyc02g005350.2.1), SCOA (Solyc01g007910.2.1)
  ATP + CoA + Succinate <=> ADP + Phosphate + Succinyl-CoA
Succinyl-CoA ligase [ADP-forming] beta chain (EC 6.2.1.5)
  genes: LOC543863 (Solyc06g083790.2.1)
  ATP + CoA + Succinate <=> ADP + Phosphate + Succinyl-CoA
2-oxoglutarate dehydrogenase E1 component (EC 1.2.4.2)
  genes: LOC101264112 (Solyc04g011350.2.1), Solyc05g054640.2.1
  NAD + CoA + 2-Oxoglutarate <=> NADH + CO2 + Succinyl-CoA
Dihydrolipoamide dehydrogenase of 2-oxoglutarate dehydrogenase (EC 1.8.1.4)
  genes: LOC544237 (Solyc05g053300.2.1), LOC101245444 (Solyc12g099100.1.1)
  NAD + CoA + 2-Oxoglutarate <=> NADH + CO2 + Succinyl-CoA
Dihydrolipoamide succinyltransferase component (E2) of 2-oxoglutarate dehydrogenase complex (EC 2.3.1.61)
  genes: LOC101268590 (Solyc07g064800.2.1), alpha-kGDH (Solyc12g005080.1.1)
  NAD + CoA + 2-Oxoglutarate <=> NADH + CO2 + Succinyl-CoA
Malate synthase (EC 2.3.3.9)
  genes: LOC101267103 (Solyc03g111140.2.1), LOC101263993 (Solyc03g111130.1.1), Solyc03g111120.2.1
  CoA + H+ + L-Malate <=> H2O + Acetyl-CoA + Glyoxalate
Isocitrate lyase (EC 4.1.3.1), group II (plants and fungi)
  genes: LOC544276 (Solyc07g052480.2.1)
  D-threo-Isocitric acid <=> Succinate + Glyoxalate
Fumarate hydratase class II (EC 4.2.1.2)
  genes: LOC101265278 (Solyc09g075450.2.1), Solyc06g009820.2.1
  L-Malate <=> H2O + Fumarate
Aconitate hydratase (EC 4.2.1.3)
  genes: LOC101254008 (Solyc07g052350.2.1), LOC101248455 (Solyc12g005860.1.1)
  D-threo-Isocitric acid <=> H2O + cis-Aconitate
  Citrate <=> H2O + cis-Aconitate
Succinate dehydrogenase (ubiquinone) flavoprotein subunit SDH1/SDHA (EC 1.3.5.1)
  genes: Solyc02g085350.2.1
  Succinate + Ubiquinone-8 => Fumarate + Ubiquinol-8
Succinate dehydrogenase (ubiquinone) iron-sulfur subunit SDH2/SDHB (EC 1.3.5.1)
  genes: Solyc02g092730.2.1, LOC100736507 (Solyc02g093680.2.1), LOC101252979 (Solyc04g055030.1.1), LOC101253277 (Solyc04g055020.1.1)
  Succinate + Ubiquinone-8 => Fumarate + Ubiquinol-8
Succinate dehydrogenase (ubiquinone) plant-specific subunit SDH5
  genes: LOC101258854 (Solyc04g079180.2.1), LOC101265625 (Solyc12g088900.1.1)
  Succinate + Ubiquinone-8 => Fumarate + Ubiquinol-8
Succinate dehydrogenase (ubiquinone) plant-specific subunit SDH6
  genes: LOC101262925 (Solyc06g073900.2.1), LOC101258822 (Solyc11g071790.1.1)
  Succinate + Ubiquinone-8 => Fumarate + Ubiquinol-8
Succinate dehydrogenase (ubiquinone) plant-specific subunit SDH7
  genes: LOC101250127 (Solyc06g073360.2.1)
  Succinate + Ubiquinone-8 => Fumarate + Ubiquinol-8
Succinate dehydrogenase (ubiquinone) plant-specific subunit SDH8
  genes: Solyc01g097020.2.1
  Succinate + Ubiquinone-8 => Fumarate + Ubiquinol-8
Pyruvate decarboxylase (EC 4.1.1.1)
  genes: LOC101247173 (Solyc10g076510.1.1), LOC101246495 (Solyc02g077240.2.1), LOC101256911 (Solyc09g005110.2.1), LOC101254910 (Solyc06g082130.2.1)
  Pyruvate + H+ => CO2 + Acetaldehyde
Acetolactate synthase large subunit (EC 2.2.1.6)
  genes: LOC101268696 (Solyc06g059880.2.1), Solyc07g061940.2.1, LOC101247891 (Solyc03g044330.1.1)
  2 Pyruvate + H+ => CO2 + (S)-2-Acetolactate
  Pyruvate + H+ + 2-Oxobutyrate => CO2 + 2-Aceto-2-hydroxybutanoate
Acetolactate synthase small subunit (EC 2.2.1.6)
  genes: Solyc12g019310.1.1, LOC101252944 (Solyc11g008780.1.1)
  2 Pyruvate + H+ => CO2 + (S)-2-Acetolactate
  Pyruvate + H+ + 2-Oxobutyrate => CO2 + 2-Aceto-2-hydroxybutanoate

Class: Central Carbon

MetaCyc pathways covered: glyoxylate cycle; TCA cycle II (plants and fungi)